Entner-Doudoroff pathway in Xaviernesmea oryzae

Class: Carbohydrate metabolism. Proteins placed by automatic annotation (unreviewed entries).

Member: phosphogluconate dehydratase (EC 4.2.1.12). Genes: edd (BJF93_05815, A0A1Q9ART3)
  6-phospho-D-gluconate = 2-dehydro-3-deoxy-6-phospho-D-gluconate + H2O [RHEA:17277]
